Omega-3 fatty acid metabolism in Haemonchus contortus
Subsystem of Haecon_GEMv09 (haecon-GEM), a genome-scale metabolic model of Haemonchus contortus. It holds 60 reactions and 24 genes.

1. MAR02472, EC 1.14.19.-
   H+ + linolenoyl-CoA + NADPH + O2 => (6Z,9Z,12Z,15Z)-octadecatetraenoyl-CoA + 2 H2O + NADP+  (cytosol)
   Genes: V3C99_008394 or V3C99_010365

2. MAR02475, EC 2.3.1.199
   (6Z,9Z,12Z,15Z)-octadecatetraenoyl-CoA + H+ + malonyl-CoA => 3-keto-eicosa-8,11,14,17-all-cis-tetraenoyl-CoA + CO2 + CoA  (cytosol)
   Genes: V3C99_007688

3. MAR02478, EC 1.1.1.330
   3-keto-eicosa-8,11,14,17-all-cis-tetraenoyl-CoA + H+ + NADPH => 3(S)-hydroxy-all-cis-8,11,14,17-eicosatetraenoyl-CoA + NADP+  (cytosol)
   Genes: V3C99_001435

4. MAR02480, EC 4.2.1.134
   3(S)-hydroxy-all-cis-8,11,14,17-eicosatetraenoyl-CoA => eicosa-(2E,8Z,11Z,14Z,17Z)-pentaenoyl-CoA + H2O  (cytosol)
   Genes: V3C99_009505 or V3C99_017723

5. MAR02482, EC 1.3.1.93
   eicosa-(2E,8Z,11Z,14Z,17Z)-pentaenoyl-CoA + H+ + NADPH => (8Z,11Z,14Z,17Z)-eicosatetraenoyl-CoA + NADP+  (cytosol)
   Genes: V3C99_012046

6. MAR02484, EC 1.14.19.-
   (8Z,11Z,14Z,17Z)-eicosatetraenoyl-CoA + H+ + NADPH + O2 => (5Z,8Z,11Z,14Z,17Z)-eicosapentaenoyl-CoA + 2 H2O + NADP+  (cytosol)
   Genes: V3C99_008394 or V3C99_010365

7. MAR02486, EC 2.3.1.199
   (5Z,8Z,11Z,14Z,17Z)-eicosapentaenoyl-CoA + H+ + malonyl-CoA => 3-oxo-docosa-7,10,13,16,19-all-cis-pentaenoyl-CoA + CO2 + CoA  (cytosol)
   Genes: V3C99_007688

8. MAR02489, EC 1.1.1.330
   3-oxo-docosa-7,10,13,16,19-all-cis-pentaenoyl-CoA + H+ + NADPH => 3(S)-hydroxy-docosa-7,10,13,16,19-all-cis-pentaenoyl-CoA + NADP+  (cytosol)
   Genes: V3C99_001435

9. MAR02491, EC 4.2.1.134
   3(S)-hydroxy-docosa-7,10,13,16,19-all-cis-pentaenoyl-CoA => 2-trans-7,10,13,16,19-all-cis-docosahexaenoyl-CoA + H2O  (cytosol)
   Genes: V3C99_009505 or V3C99_017723

10. MAR02493, EC 1.3.1.93
   2-trans-7,10,13,16,19-all-cis-docosahexaenoyl-CoA + H+ + NADPH => (7Z,10Z,13Z,16Z,19Z)-docosapentaenoyl-CoA + NADP+  (cytosol)
   Genes: V3C99_012046

11. MAR02495
   (7Z,10Z,13Z,16Z,19Z)-docosapentaenoyl-CoA + H+ + NADPH + O2 => (4Z,7Z,10Z,13Z,16Z,19Z)-docosahexaenoyl-CoA + 2 H2O + NADP+  (cytosol)

12. MAR02497, EC 2.3.1.199
   (7Z,10Z,13Z,16Z,19Z)-docosapentaenoyl-CoA + H+ + malonyl-CoA => CO2 + CoA + 3-oxo-all-cis-6,9,12,15,18-tetracosapentaenoyl-CoA  (cytosol)
   Genes: V3C99_007688

13. MAR02499, EC 1.1.1.330
   H+ + NADPH + 3-oxo-all-cis-6,9,12,15,18-tetracosapentaenoyl-CoA => 3(S)-hydroxy-tetracosa-9,12,15,18,21-all-cis-pentaenoyl-CoA + NADP+  (cytosol)
   Genes: V3C99_001435

14. MAR02501, EC 4.2.1.134
   3(S)-hydroxy-tetracosa-9,12,15,18,21-all-cis-pentaenoyl-CoA => 2-trans-9,12,15,18,21-all-cis-tetracosahexaenoyl-CoA + H2O  (cytosol)
   Genes: V3C99_009505 or V3C99_017723

15. MAR02503, EC 1.3.1.93
   2-trans-9,12,15,18,21-all-cis-tetracosahexaenoyl-CoA + H+ + NADPH => (9Z,12Z,15Z,18Z,21Z)-tetracosapentaenoyl-CoA + NADP+  (cytosol)
   Genes: V3C99_012046

16. MAR02505, EC 1.14.19.3
   (9Z,12Z,15Z,18Z,21Z)-tetracosapentaenoyl-CoA + H+ + NADH + O2 => (6Z,9Z,12Z,15Z,18Z,21Z)-tetracosahexaenoyl-CoA + 2 H2O + NAD+  (cytosol)
   Genes: V3C99_008394 or V3C99_010365

17. MAR02515, EC 2.3.1.199
   (8Z,11Z,14Z,17Z)-eicosatetraenoyl-CoA + H+ + malonyl-CoA => 3-oxo-docosa-10,13,16,19-all-cis-tetraenoyl-CoA + CO2 + CoA  (cytosol)
   Genes: V3C99_007688

18. MAR02516, EC 1.1.1.330
   3-oxo-docosa-10,13,16,19-all-cis-tetraenoyl-CoA + H+ + NADPH => 3(S)-hydroxy-docosa-10,13,16,19-all-cis-tetraenoyl-CoA + NADP+  (cytosol)
   Genes: V3C99_001435

19. MAR02518, EC 4.2.1.134
   3(S)-hydroxy-docosa-10,13,16,19-all-cis-tetraenoyl-CoA => H2O + trans,cis,cis,cis,cis-2,10,13,16,19-docosapentaenoyl-CoA  (cytosol)
   Genes: V3C99_009505 or V3C99_017723

20. MAR02520, EC 1.3.1.93
   H+ + NADPH + trans,cis,cis,cis,cis-2,10,13,16,19-docosapentaenoyl-CoA => 10,13,16,19-docosatetraenoyl-CoA + NADP+  (cytosol)
   Genes: V3C99_012046

21. MAR02522, EC 2.3.1.199
   10,13,16,19-docosatetraenoyl-CoA + H+ + malonyl-CoA => 3-oxo-tetracosa-12,15,18,21-all-cis-tetraenoyl-CoA + CO2 + CoA  (cytosol)
   Genes: V3C99_007688

22. MAR02524, EC 1.1.1.330
   3-oxo-tetracosa-12,15,18,21-all-cis-tetraenoyl-CoA + H+ + NADPH => 3(S)-hydroxy-tetracosa-12,15,18,21-all-cis-tetraenoyl-CoA + NADP+  (cytosol)
   Genes: V3C99_001435

23. MAR02526, EC 4.2.1.134
   3(S)-hydroxy-tetracosa-12,15,18,21-all-cis-tetraenoyl-CoA => H2O + trans,cis,cis,cis,cis-2,12,15,18,21-tetracosapentaenoyl-CoA  (cytosol)
   Genes: V3C99_009505 or V3C99_017723

24. MAR02528, EC 1.3.1.93
   H+ + NADPH + trans,cis,cis,cis,cis-2,12,15,18,21-tetracosapentaenoyl-CoA => 12,15,18,21-tetracosatetraenoyl-CoA + NADP+  (cytosol)
   Genes: V3C99_012046

25. MAR02510, EC 1.3.3.6
   (6Z,9Z,12Z,15Z,18Z,21Z)-tetracosahexaenoyl-CoA + FAD => delta2-THA-CoA + FADH2  (peroxisome)
   Genes: V3C99_007326 or V3C99_009513 or V3C99_009514

26. MAR02511, EC 4.2.1.17
   delta2-THA-CoA + H2O => 3-hydroxy-THA-CoA  (peroxisome)
   Genes: V3C99_005832 and V3C99_013502 and V3C99_013974

27. MAR02512, EC 1.1.1.35, 1.1.1.211
   3-hydroxy-THA-CoA + NAD+ => 3-keto-THA-CoA + H+ + NADH  (peroxisome)
   Genes: V3C99_011642 and V3C99_013974

28. (4Z,7Z,10Z,13Z,16Z,19Z)-docosahexaenoyl-CoA:acetyl-CoA C-acyltransferase, EC 2.3.1.16
   3-keto-THA-CoA + CoA => (4Z,7Z,10Z,13Z,16Z,19Z)-docosahexaenoyl-CoA + acetyl-CoA  (peroxisome)
   Genes: V3C99_015297

29. MAR02530, EC 2.3.1.199
   H+ + linolenoyl-CoA + malonyl-CoA => 3-oxoeicosa-cis,cis,cis-11,14,17-trienoyl-CoA + CO2 + CoA  (cytosol)
   Genes: V3C99_007688

30. MAR02533, EC 1.1.1.330
   3-oxoeicosa-cis,cis,cis-11,14,17-trienoyl-CoA + H+ + NADPH => (3S)-hydroxy-eicosa-cis,cis,cis-11,14,17-trienoyl-CoA + NADP+  (cytosol)
   Genes: V3C99_001435

31. MAR02535, EC 4.2.1.134
   (3S)-hydroxy-eicosa-cis,cis,cis-11,14,17-trienoyl-CoA => H2O + trans,cis,cis,cis-2,11,14,17-eicosatetraenoyl-CoA  (cytosol)
   Genes: V3C99_009505 or V3C99_017723

32. MAR02537, EC 1.3.1.93
   H+ + NADPH + trans,cis,cis,cis-2,11,14,17-eicosatetraenoyl-CoA => (11Z,14Z,17Z)-eicosatrienoyl-CoA + NADP+  (cytosol)
   Genes: V3C99_012046

33. MAR02540, EC 2.3.1.199
   (11Z,14Z,17Z)-eicosatrienoyl-CoA + H+ + malonyl-CoA => 3-oxo-docosa-13,16,19-all-cis-trienoyl-CoA + CO2 + CoA  (cytosol)
   Genes: V3C99_007688

34. MAR02541, EC 1.1.1.330
   3-oxo-docosa-13,16,19-all-cis-trienoyl-CoA + H+ + NADPH => 3(S)-hydroxy-docosa-13,16,19-all-cis-trienoyl-CoA + NADP+  (cytosol)
   Genes: V3C99_001435

35. MAR02542, EC 4.2.1.134
   3(S)-hydroxy-docosa-13,16,19-all-cis-trienoyl-CoA => H2O + trans,cis,cis,cis-2,13,16,19-docosatetraenoyl-CoA  (cytosol)
   Genes: V3C99_009505 or V3C99_017723

36. MAR02543, EC 1.3.1.93
   H+ + NADPH + trans,cis,cis,cis-2,13,16,19-docosatetraenoyl-CoA => 13,16,19-docosatrienoyl-CoA + NADP+  (cytosol)
   Genes: V3C99_012046

37. MAR02545
   5(S)-HEPE + H2O <=> 5(S)-HpEPE + 2 H+  (cytosol)

38. MAR02549
   5(S)-HpEPE <=> H2O + leukotriene A5  (cytosol)

39. MAR02550
   H2O + leukotriene A5 => 5,12-dihydroxy-(6E)-LTB5  (cytosol)

40. MAR02551, EC 3.3.2.6
   H2O + leukotriene A5 <=> leukotriene B5  (cytosol)
   Genes: V3C99_009824

41. MAR02546, EC 1.1.1.184
   5(S)-HEPE + NADP+ <=> 5-oxo-EPE + H+ + NADPH  (cytosol)
   Genes: V3C99_005646 or V3C99_007878 or V3C99_010623

42. MAR02548, EC 1.1.1.184
   5(S)-HEPE + NADP+ <=> 5-oxo-EPE + H+ + NADPH  (peroxisome)
   Genes: V3C99_005646 or V3C99_007878 or V3C99_010623

43. MAR02556, EC 2.3.2.2
   H2O + leukotriene C5 <=> glutamate + leukotriene D5  (cytosol)
   Genes: V3C99_005104

44. MAR02559
   15(S)-HEPE + H2O <=> 15(S)-HpEPE + 2 H+  (cytosol)

45. MAR02560
   15(R)-HEPE + H2O <=> 15(R)-HpEPE + 2 H+  (cytosol)

46. MAR02558
   15(R)-HpEPE => 15(S)-HpEPE  (cytosol)

47. MAR02562, EC 3.3.2.9, 3.3.2.10
   5(S),6(S)-epoxy-15(R)-HEPE + H2O => 15-epi-lipoxin B5  (cytosol)
   Genes: V3C99_016268

48. MAR02563, EC 3.3.2.9, 3.3.2.10
   5(S),6(S)-epoxy-15(R)-HEPE + H2O => 15-epi-lipoxin A5  (cytosol)
   Genes: V3C99_016268

49. MAR02567
   15(R)-HEPE + H2O <=> 15(R)-HpEPE + 2 H+  (nucleus)

50. MAR02571
   15(R)-HEPE + H2O <=> 15(R)-HpEPE + 2 H+  (endoplasmic reticulum)

51. MAR02573, EC 3.3.2.9, 3.3.2.10
   5(S),6(S)-epoxy-15(R)-HEPE + H2O => 15-epi-lipoxin A5  (endoplasmic reticulum)
   Genes: V3C99_016268

52. MAR02574, EC 3.3.2.9, 3.3.2.10
   5(S),6(S)-epoxy-15(R)-HEPE + H2O => 15-epi-lipoxin B5  (endoplasmic reticulum)
   Genes: V3C99_016268

53. MAR02577
   15(R)-HEPE + H2O <=> 15(R)-HpEPE + 2 H+  (peroxisome)

54. MAR02579, EC 3.3.2.9, 3.3.2.10
   5(S),6(S)-epoxy-15(R)-HEPE + H2O => 15-epi-lipoxin A5  (peroxisome)
   Genes: V3C99_016268

55. MAR02580, EC 3.3.2.9, 3.3.2.10
   5(S),6(S)-epoxy-15(R)-HEPE + H2O => 15-epi-lipoxin B5  (peroxisome)
   Genes: V3C99_016268

56. MAR02581, EC 1.14.99.1
   EPA + H+ + NADPH + 2 O2 => H2O + NADP+ + PGH3  (cytosol)
   Genes: V3C99_016534

57. MAR02583, EC 5.3.99.3
   PGH3 <=> prostaglandin E3  (cytosol)
   Genes: V3C99_001974 or V3C99_018914

58. MAR02582, EC 1.14.99.1
   EPA + H+ + NADPH + 2 O2 => H2O + NADP+ + PGH3  (nucleus)
   Genes: V3C99_016534

59. MAR02584, EC 5.3.99.3
   PGH3 <=> prostaglandin E3  (nucleus)
   Genes: V3C99_001974 or V3C99_018914

60. MAR02587
   5,12,18R-TriHEPE <=> 5,6-epoxy,(18R)-HEPE + H2O  (cytosol)